# Protein homeostasis > ubiquitin-proteasome system > membrane-associated protein degradation > CDC48-NPL4-UFD1 chaperone complex > component NPL4

Organism: Cardamine hirsuta
Source: MapMan bin assignment (PLAZA 5.0)

Genes assigned to this bin (1):
- CARHR173290

Identifier: 19.2.4.1.3
Parent bin: Protein homeostasis > ubiquitin-proteasome system > membrane-associated protein degradation > CDC48-NPL4-UFD1 chaperone complex
